Protoporphyrin-IX biosynthesis in Araneus ventricosus

Class: Porphyrin-containing compound metabolism. Proteins placed by automatic annotation (unreviewed entries).

Sub-pathway: 5-aminolevulinate from glycine
Step 1 of 1: 5-aminolevulinate synthase (EC 2.3.1.37). Genes: Alas1_1 (AVEN_72985_1, A0A4Y2SPQ0)
  succinyl-CoA + glycine + H(+) = 5-aminolevulinate + CO2 + CoA [RHEA:12921]

Sub-pathway: coproporphyrinogen-III from 5-aminolevulinate
Step 1 of 4: porphobilinogen synthase (EC 4.2.1.24). Genes: ALAD (AVEN_270826_1, A0A4Y2HXU8)
  2 5-aminolevulinate = porphobilinogen + 2 H2O + H(+) [RHEA:24064]
Step 3 of 4: uroporphyrinogen-III synthase (EC 4.2.1.75). Genes: Uros_1 (AVEN_106774_1, A0A4Y2F2D1), Uros_0 (AVEN_156272_1, A0A4Y2UIZ1)
  hydroxymethylbilane = uroporphyrinogen III + H2O [RHEA:18965]
Step 4 of 4: uroporphyrinogen decarboxylase (EC 4.1.1.37). Genes: UROD (AVEN_91341_1, A0A4Y2J050)
  uroporphyrinogen III + 4 H(+) = coproporphyrinogen III + 4 CO2 [RHEA:19865]

Sub-pathway: protoporphyrin-IX from protoporphyrinogen-IX
Step 1 of 1: protoporphyrinogen oxidase (EC 1.3.3.4). Genes: PPOX (AVEN_49881_1, A0A4Y2M9K9)
  protoporphyrinogen IX + 3 O2 = protoporphyrin IX + 3 H2O2 [RHEA:25576]

Not placed at a step:
Other members. Genes: Hmbs (AVEN_76489_1, A0A4Y2CF70), Coprox (AVEN_120344_1, A0A4Y2Q4D4)
